# Mismatch repair - Miniopterus natalensis (Natal long-fingered bat)
KEGG pathway mna03430
Organism: Miniopterus natalensis (Natal long-fingered bat) (Eukaryotes > Animals > Mammals > Chiroptera)
Derived from the reference map by orthology, which does not show that the pathway is active here.
Class: Genetic Information Processing > Replication and repair

Genes
POLD1 (107531866): DNA polymerase delta catalytic subunit [K02327; EC 2.7.7.7]
POLD2 (107542072): DNA polymerase delta subunit 2 [K02328]
SSBP1 (107531097): single-stranded DNA-binding protein, mitochondrial [K03111]
POLD3 (107533672): DNA polymerase delta subunit 3 isoform X1 [K03504]
POLD4 (107537429): DNA polymerase delta subunit 4 [K03505]
PCNA (107536383): proliferating cell nuclear antigen [K04802]
RPA1 (107535619): replication protein A 70 kDa DNA-binding subunit [K07466]
MLH1 (107526398): DNA mismatch repair protein Mlh1 isoform X1 [K08734]
MSH2 (107544316): DNA mismatch repair protein Msh2 isoform X1 [K08735]
107543706: DNA mismatch repair protein Msh3-like [K08736]
MSH6 (107544300): DNA mismatch repair protein Msh6 [K08737]
MLH3 (107533832): DNA mismatch repair protein MLH3 [K08739]
RPA2 (107540138): replication protein A 32 kDa subunit isoform X1 [K10739]
RPA3 (107541662): replication protein A 14 kDa subunit [K10740]
RPA4 (107540139): replication protein A 30 kDa subunit [K10741]
EXO1 (107528328): exonuclease 1 [K10746; EC 3.1.-.-]
LIG1 (107540056): DNA ligase 1 isoform X1 [K10747; EC 6.5.1.1, 6.5.1.6, 6.5.1.7]
RFC1 (107532207): replication factor C subunit 1 isoform X1 [K10754]
RFC2 (107526544): replication factor C subunit 2 [K10755]
RFC4 (107527308): replication factor C subunit 4 [K10755]
RFC5 (107528518): replication factor C subunit 5 [K10756]
RFC3 (107541339): replication factor C subunit 3 [K10756]
PMS2 (107533920): DNA mismatch repair protein PMS2 [K10858]
